# RNA processing > RNA modification > tRNA maturation > threonylcarbamoyl-AMP synthase (SUA5)

Organism: Beta vulgaris subsp. vulgaris
Source: MapMan bin assignment (MapMan store resource 534)

Genes assigned to this bin (2):
- bv7_168910_eyqm
- bv6_132060_dxew

Identifier: 16.2.4.1
Parent bin: RNA processing > RNA modification > tRNA maturation
